UDP-alpha-D-glucuronate biosynthesis in Peribacillus simplex

Class: Nucleotide-sugar biosynthesis. Proteins placed by automatic annotation (unreviewed entries).

Sub-pathway: UDP-alpha-D-glucuronate from UDP-alpha-D-glucose
Step 1 of 1: UDP-glucose 6-dehydrogenase (EC 1.1.1.22). Genes: AS888_00535 (A0A109MUA2)
  UDP-alpha-D-glucose + 2 NAD(+) + H2O = UDP-alpha-D-glucuronate + 2 NADH + 3 H(+) [RHEA:23596]
